# Pdc
Organism: Rattus norvegicus (translated from human by orthology)
Identifier: P20942
Protein name: Phosducin

Regulation collected from pathway and interaction resources:
1. Camk2a acts on Pdc [HPRD, HPRD-phos, PhosphoPoint, PhosphoSite, SIGNOR, iPTMnet; PMID 11331285, 2394752]
2. Prkaca acts on Pdc [HPRD, HPRD-phos, PhosphoPoint, PhosphoSite, iPTMnet; PMID 11331285, 2394752]
3. Grk2 inhibits Pdc [HPRD, PhosphoPoint, SIGNOR; PMID 10884381]
4. Signalling regulators without a cited paper, each activates Pdc: Prkcz [PhosphoNetworks, Wang]
5. Phosphorylation at Ser6 by Camk2a [PhosphoSite]
6. Phosphorylation at Ser36 by Camk2a [PhosphoSite]
7. Phosphorylation at Ser54 by Camk2a [PhosphoSite, SIGNOR; PMID 11331285]; Camk2a [HPRD, KEA, SIGNOR; PMID 11331285]
8. Phosphorylation at Ser73 by Camk2a [HPRD, KEA, SIGNOR; PMID 11331285, 2394752]; Prkaca [HPRD, KEA, PhosphoSite; PMID 11331285, 2394752]; Camk2a [PhosphoSite, SIGNOR; PMID 11331285]; Prkaca [PhosphoSite]
9. Phosphorylation at Ser106 by Camk2a [PhosphoSite]
10. Binding partners, no direction known: Psmc5 [BioGRID, HINT, Lit-BM-17; PMID 10753654, 15604093]